One subsystem of EMBL GEMs Thermodesulfobium narugense DSM 14796, a genome-scale metabolic model of Thermodesulfobium narugense DSM 14796: 24 reactions and 10 genes.
The model file names no subsystems; reactions are grouped by the subsystem or pathway that their identifiers have in BiGG, VMH, KEGG or MetaCyc, so a group may be only a fragment of its pathway.

- Acetaldehyde [extracellular space] <=> Acetaldehyde [cytosol]. Acetaldehyde reversible transport, spontaneous (no gene).
- L-Arginine [extracellular space] <=> L-Arginine [cytosol]. ARGtiDF, encoded by WP_013756780.1.
- Benzoate [extracellular space] <=> Benzoate [cytosol]. Benzoate transport (diffusion), spontaneous (no gene).
- Choline [extracellular space] + H+ [extracellular space] <=> Choline [cytosol] + H+ [cytosol]. Choline transport via proton symport, no gene assigned.
- CO2 [extracellular space] <=> CO2 [cytosol]. CO2 transporter via diffusion, spontaneous (no gene).
- H+ [extracellular space] + D-Lactate [extracellular space] <=> H+ [cytosol] + D-Lactate [cytosol]. D lactate transport via proton symport, encoded by WP_013756906.1 or WP_013756907.1.
- Glycolate [extracellular space] + H+ [extracellular space] <=> Glycolate [cytosol] + H+ [cytosol]. Glycolate transport via proton symport, reversible, encoded by WP_013756907.1.
- Glycine [extracellular space] + H+ [extracellular space] <=> Glycine [cytosol] + H+ [cytosol]. Glycine reversible transport via proton symport, encoded by WP_013756611.1.
- Guanine [extracellular space] + H+ [extracellular space] => Guanine [cytosol] + H+ [cytosol]. Guanine reversible transport via proton symport, encoded by WP_013755616.1.
- H2O [extracellular space] <=> H2O [cytosol]. H2O transport via diffusion, spontaneous (no gene).
- Hydrogen sulfide [extracellular space] <=> Hydrogen sulfide [cytosol]. H2St, spontaneous (no gene).
- H+ [extracellular space] + Hypoxanthine [extracellular space] => H+ [cytosol] + Hypoxanthine [cytosol]. Hypoxanthine reversible transport via proton symport, encoded by WP_013755616.1.
- H+ [extracellular space] + L-Lactate [extracellular space] <=> H+ [cytosol] + L-Lactate [cytosol]. L lactate reversible transport via proton symport, encoded by WP_013756007.1 or WP_013756906.1 or WP_013756907.1.
- L-Lysine [extracellular space] <=> L-Lysine [cytosol]. LYStiDF, encoded by WP_013756780.1.
- Sodium [cytosol] + H+ [extracellular space] => H+ [cytosol] + Sodium [extracellular space]. Sodium proton antiporter  HNA is 11, encoded by WP_083816115.1.
- Ammonium [extracellular space] <=> Ammonium [cytosol]. Ammonia reversible transport, encoded by WP_013757010.1 (can also be spontaneous).
- O2 [extracellular space] <=> O2 [cytosol]. O2 transport  diffusion, spontaneous (no gene).
- Ornithine [extracellular space] <=> Ornithine [cytosol]. Ornithine transport via diffusion, encoded by WP_013756780.1.
- H+ [extracellular space] + Phosphate [extracellular space] <=> H+ [cytosol] + Phosphate [cytosol]. Phosphate reversible transport via symport, encoded by WP_013756270.1.
- H+ [extracellular space] + L-Proline [extracellular space] <=> H+ [cytosol] + L-Proline [cytosol]. L proline reversible transport via proton symport, encoded by WP_013756264.1.
- H+ [extracellular space] + Pyruvate [extracellular space] <=> H+ [cytosol] + Pyruvate [cytosol]. Pyruvate transport in via proton symport, encoded by WP_013756007.1.
- Spermidine [cytosol] + H+ [extracellular space] => H+ [cytosol] + Spermidine [extracellular space]. Spermidine transport out via proton antiport, no gene assigned.
- H+ [extracellular space] + Succinate [extracellular space] <=> H+ [cytosol] + Succinate [cytosol]. Succinate transport via proton symport, no gene assigned.
- Xanthine [extracellular space] <=> Xanthine [cytosol]. Xanthine reversible transport, no gene assigned.

Subsystem: Transport, extracellular